Pathway: Tryptophan metabolism - Salinimicrobium sp. 3283s
KEGG pathway sazs00380
Organism: Salinimicrobium sp. 3283s (Prokaryotes > Bacteria > Bacteroidota > Salinimicrobium)
Projected from a reference pathway through KEGG orthologs, so not all of it need apply to this organism.
Only part of this genome's gene assignments is listed here.
Class: Metabolism > Amino acid metabolism

Reactions:
- 3-Hydroxy-L-kynurenine => 3-Hydroxyanthranilate. 3-Hydroxy-L-kynurenine + H2O <=> 3-Hydroxyanthranilate + L-Alanine (R02668, EC 3.7.1.3). Catalysed by kynureninase: kynU (VS868_12385).
- 3-Hydroxyanthranilate => Cinnavalininate. 2 3-Hydroxyanthranilate + 4 Oxygen <=> Cinnavalininate + 2 Superoxide + 2 Hydrogen peroxide + 2 H+ (R02670, EC 1.11.1.21). Catalysed by catalase-peroxidase: katG (VS868_10930).
- Indole-3-acetaldehyde => Indole-3-acetate. Indole-3-acetaldehyde + NAD+ + H2O <=> Indole-3-acetate + NADH + H+ (R02678, EC 1.2.1.3). Catalysed by aldehyde dehydrogenase (NAD+): VS868_00265.
- L-Formylkynurenine => Formylanthranilate. L-Formylkynurenine + H2O <=> Formylanthranilate + L-Alanine (R03936, EC 3.7.1.3). Catalysed by kynureninase: kynU.
- L-Kynurenine => Anthranilate. L-Kynurenine + H2O <=> Anthranilate + L-Alanine (R00987, EC 3.7.1.3). Catalysed by kynureninase: kynU.
- 2-Oxoadipate => Glutaryl-CoA. 2-Oxoadipate + CoA + NAD+ <=> Glutaryl-CoA + CO2 + NADH + H+ (R01933, EC 1.2.1.-). Catalysed by dihydrolipoyl dehydrogenase: lpdA (VS868_00895), lpdA (VS868_02030), lpdA (VS868_06290).
- 5-Hydroxyindoleacetaldehyde => 5-Hydroxyindoleacetate. 5-Hydroxyindoleacetaldehyde + NAD+ + H2O <=> 5-Hydroxyindoleacetate + H+ + NADH (R04903, EC 1.2.1.3). Catalysed by aldehyde dehydrogenase (NAD+): VS868_00265.
